KDO(2)-lipid A biosynthesis in Luteimonas yindakuii

Class: Glycolipid biosynthesis. Proteins placed by automatic annotation (unreviewed entries).

Sub-pathway: KDO(2)-lipid A from CMP-3-deoxy-D-manno-octulosonate and lipid IV(A)
Step 3 of 4: Kdo2-lipid IVA acyltransferase (EC 2.3.1.241). Genes: lpxL (E4582_12205, A0A4Z1RE63)
  an alpha-Kdo-(2->4)-alpha-Kdo-(2->6)-lipid IVA + a fatty acyl-[ACP] = an alpha-Kdo-(2->4)-alpha-Kdo-(2->6)-(acyl)-lipid IVA + holo-[ACP] [RHEA:69396]

Not placed at a step:
Other members. Genes: acpP (E4582_06360, A0A4Z1R4K3)
